Arginine and proline metabolism in Clostridium cochlearium NCTC13027
Subsystem of AGORA2 Clostridium cochlearium NCTC13027, a genome-scale metabolic model of Clostridium cochlearium NCTC13027, version 2.01. It holds 13 reactions and 12 genes.

reaction | equation | compartment | EC | gene rule | PMID
5DOAN: 5-deoxyadenosine nuclosidase | 5-Deoxyadenosine + Water => 5-deoxyribose + Adenine | cytosol | - | - | -
ADMDC: Adenosylmethionine Decarboxylase | S-Adenosyl-L-methionine + proton => S-Adenosylmethioninamine + Carbon dioxide | cytosol | 4.1.1.50 | speD [CKV72_RS05430] | -
ALPHNH: allophanate hydrolase | Allophanate + Water + 3 proton => 2 Carbon dioxide + 2 Ammonium | cytosol | 3.5.1.54 | pxpB [CKV72_RS02655] and CKV72_RS02660 | -
ARGDC: arginine decarboxylase | L-arginine + proton => agmatinium(2+) + Carbon dioxide | cytosol | 4.1.1.19 | CKV72_RS09375 | -
CBMKr: Carbamate kinase | ATP + Carbon dioxide + Ammonium <=> ADP + Carbamoyl phosphate + 2 proton | cytosol | 2.7.2.2 | arcC [CKV72_RS10780] | -
EHGLAT: L-Erythro-4-Hydroxyglutamate:2-Oxoglutarate Aminotransferase | 2-Oxoglutarate + erythro-4-hydroxy-L-glutamate(1-) => 4-hydroxy-2-oxoglutarate(2-) + L-glutamate | cytosol | 2.6.1.1 | CKV72_RS05415 or CKV72_RS05340 | -
GLU5K: glutamate 5-kinase | ATP + L-glutamate => ADP + L-Glutamate 5-phosphate | cytosol | 2.7.2.11 | proB [CKV72_RS04140] | -
G5SDr: Glutamate-5-semialdehyde dehydrogenase, reversible | L-Glutamate 5-phosphate + proton + Nicotinamide adenine dinucleotide phosphate - reduced <=> L-Glutamate 5-semialdehyde + Nicotinamide adenine dinucleotide phosphate + hydrogenphosphate | cytosol | 1.2.1.41 | CKV72_RS04135 | -
MTAN: methylthioadenosine nucleosidase | 5-Methylthioadenosine + Water => 5-Methylthio-D-ribose + Adenine | cytosol | 3.2.2.16 | CKV72_RS06690 and CKV72_RS06690 | -
P5CRyr: L-ProlineNADP+ 5-oxidoreductase | Nicotinamide adenine dinucleotide phosphate + L-proline <=> 1-Pyrroline-5-carboxylate + 2 proton + Nicotinamide adenine dinucleotide phosphate - reduced | cytosol | 1.5.1.2 | proC [CKV72_RS10345] | -
PRO1x: L-ProlineNAD+ 5-Oxidoreductase | Nicotinamide adenine dinucleotide + L-proline => 1-Pyrroline-5-carboxylate + 2 proton + Nicotinamide adenine dinucleotide - reduced | cytosol | 1.5.1.2, 1.5.99.8 | proC [CKV72_RS10345] | -
PROD2: Proline Dehydrogenase | Flavin adenine dinucleotide oxidized + L-proline => 1-Pyrroline-5-carboxylate + Flavin adenine dinucleotide reduced + proton | cytosol | 1.5.-.-, 1.5.99.8 | CKV72_RS05770 | -
PROD3: Proline dehydrogenase (trans-4-Hydroxy-L-proline) | trans-4-hydroxy-L-proline + Flavin adenine dinucleotide oxidized <=> L-1-Pyrroline-3-hydroxy-5-carboxylate + Flavin adenine dinucleotide reduced + proton | cytosol | 1.5.99.8 | CKV72_RS05770 | -

Genes: speD, pxpB, CKV72_RS02660, CKV72_RS09375, arcC, CKV72_RS05415, CKV72_RS05340, CKV72_RS04135, proB, CKV72_RS06690, proC, CKV72_RS05770